A KEGG organism pathway
Organism: Rhizobium indigoferae (Prokaryotes > Bacteria > Alphaproteobacteria > Rhizobium)
Genes are placed on KEGG's reference pathway by orthology. The organism may not use every step.
Only part of this genome's gene assignments is listed here.

[Reaction sequence 1 (genes listed for only part of it)]
1. L-Aspartate => Iminoaspartate. Reaction R00481 or R07410 or R07407.
2. Iminoaspartate => Quinolinate. Quinolinate + 2 H2O + Orthophosphate <=> Iminoaspartate + Glycerone phosphate (R04292, EC 2.5.1.72). Catalysed by quinolinate synthase: nadA (U5G49_005303).
3. Quinolinate => Nicotinate D-ribonucleotide. Nicotinate D-ribonucleotide + Diphosphate + CO2 <=> Quinolinate + 5-Phospho-alpha-D-ribose 1-diphosphate (R03348, EC 2.4.2.19). Catalysed by nicotinate-nucleotide pyrophosphorylase (carboxylating): nadC (U5G49_004770).
4. Nicotinate D-ribonucleotide <=> Deamino-NAD+. ATP + Nicotinate D-ribonucleotide <=> Diphosphate + Deamino-NAD+ (R03005, EC 2.7.7.18). Catalysed by nicotinate-nucleotide adenylyltransferase: U5G49_004324.
5. Deamino-NAD+ => NAD+. ATP + Deamino-NAD+ + Ammonia <=> AMP + Diphosphate + NAD+ (R00189, EC 6.3.1.5). Catalysed by NAD+ synthase: nadE (U5G49_000977), U5G49_002235.

[Further reactions]
- Succinate semialdehyde => Succinate. Succinate semialdehyde + NAD+ + H2O <=> Succinate + NADH + H+ (R00713, EC 1.2.1.16). Catalysed by succinate-semialdehyde dehydrogenase / glutarate-semialdehyde dehydrogenase: U5G49_002834, U5G49_004485.
- Succinate semialdehyde => Succinate. Succinate semialdehyde + NADP+ + H2O <=> Succinate + NADPH + H+ (R00714, EC 1.2.1.16, 1.2.1.79). Catalysed by succinate-semialdehyde dehydrogenase / glutarate-semialdehyde dehydrogenase: U5G49_002834, U5G49_004485.
- Nicotinate D-ribonucleotide <=> Nicotinate. Nicotinate D-ribonucleotide + Diphosphate + ADP + Orthophosphate <=> Nicotinate + 5-Phospho-alpha-D-ribose 1-diphosphate + ATP + H2O + H+ (R01724, EC 6.3.4.21). Catalysed by nicotinate phosphoribosyltransferase: pncB (U5G49_004579).
- Nicotinate D-ribonucleotide => Nicotinate D-ribonucleoside. Nicotinate D-ribonucleotide + H2O <=> Nicotinate D-ribonucleoside + Orthophosphate (R03346, EC 3.1.3.5). Catalysed by 5'/3'-nucleotidase: surE (U5G49_001660); 5'-nucleotidase / UDP-sugar diphosphatase: U5G49_003691.
- Nicotinate D-ribonucleoside <=> Nicotinate. Nicotinate D-ribonucleoside + Orthophosphate <=> Nicotinate + alpha-D-Ribose 1-phosphate + H+ (R02295, EC 2.4.2.1). Catalysed by purine-nucleoside phosphorylase: U5G49_004591.
- Deamino-NAD+ => Nicotinate D-ribonucleotide. Deamino-NAD+ + H2O <=> AMP + Nicotinate D-ribonucleotide (R03004, EC 3.6.1.22, 3.6.1.9). Catalysed by NAD+ diphosphatase: nudC (U5G49_004525); nucleoside triphosphate diphosphatase: mazG (U5G49_001842).
- Nicotinamide => Nicotinate. Nicotinamide + H2O <=> Nicotinate + Ammonia (R01268, EC 3.5.1.19). Catalysed by nicotinamidase/pyrazinamidase: pncA (U5G49_002925).
- NAD+ => Nicotinamide D-ribonucleotide. NAD+ + H2O <=> AMP + Nicotinamide D-ribonucleotide (R00103, EC 3.6.1.22, 3.6.1.9). Catalysed by NAD+ diphosphatase: nudC; nucleoside triphosphate diphosphatase: mazG.
- Nicotinamide D-ribonucleotide <=> NAD+. ATP + Nicotinamide D-ribonucleotide <=> Diphosphate + NAD+ (R00137, EC 2.7.7.18). Catalysed by nicotinate-nucleotide adenylyltransferase: U5G49_004324.
- NAD+ => NADP+. ATP + NAD+ <=> ADP + NADP+ (R00104, EC 2.7.1.23). Catalysed by NAD+ kinase: U5G49_001446.
- NAD+ <=> NADP+. NADPH + NAD+ <=> NADP+ + NADH (R00112, EC 1.6.1.1). Catalysed by NAD(P) transhydrogenase: sthA (U5G49_001679).
- NAD+ <=> NADP+. NADPH + NAD+ + H+ <=> NADP+ + NADH + H+ (R13176, EC 7.1.1.1). Catalysed by proton-translocating NAD(P)+ transhydrogenase subunit alpha: U5G49_002824, U5G49_003755, U5G49_003756; proton-translocating NAD(P)+ transhydrogenase subunit beta: U5G49_002823, U5G49_003754.
- Nicotinamide D-ribonucleotide => Nicotinate D-ribonucleotide. Nicotinamide D-ribonucleotide + H2O <=> Nicotinate D-ribonucleotide + Ammonia (R02322, EC 3.5.1.42). Catalysed by nicotinamide-nucleotide amidase: U5G49_001827.
- Nicotinamide D-ribonucleotide => Nicotinamide-beta-riboside. Nicotinamide D-ribonucleotide + H2O <=> Nicotinamide-beta-riboside + Orthophosphate (R02323, EC 3.1.3.5). Catalysed by 5'/3'-nucleotidase: surE; 5'-nucleotidase / UDP-sugar diphosphatase: U5G49_003691.
- Nicotinamide-beta-riboside <=> Nicotinamide. Nicotinamide-beta-riboside + Orthophosphate <=> Nicotinamide + alpha-D-Ribose 1-phosphate (R02294, EC 2.4.2.1). Catalysed by purine-nucleoside phosphorylase: U5G49_004591.

The pathway described above: Nicotinate and nicotinamide metabolism - Rhizobium indigoferae
KEGG pathway rif00760
Class: Metabolism > Metabolism of cofactors and vitamins
